Glycerol degradation via glycerol kinase pathway in Devosia equisanguinis

Class: Polyol metabolism. Proteins placed by automatic annotation (unreviewed entries).

Sub-pathway: sn-glycerol 3-phosphate from glycerol
Step 1 of 1: glycerol kinase (EC 2.7.1.30). Genes: glpK (DEVEQU_02485, A0A447ICY6)
  glycerol + ATP = sn-glycerol 3-phosphate + ADP + H(+) [RHEA:21644]
